Glyma.05G137100 targets (part 1 of 6)
Glycine max, PlantRegMap

Method: promoter scan with the factor's binding motif, no further support

Genes with the motif in their promoter (11403):
Glyma.01G000800 Glyma.01G001100 Glyma.01G001300 Glyma.01G001800 Glyma.01G002000 Glyma.01G002400 Glyma.01G002800 Glyma.01G002900 Glyma.01G003900 Glyma.01G004000 Glyma.01G004600 Glyma.01G004900 Glyma.01G005300 Glyma.01G005500 Glyma.01G005800 Glyma.01G005900 Glyma.01G006400 Glyma.01G006900 Glyma.01G008000 Glyma.01G008700 Glyma.01G009000 Glyma.01G009800 Glyma.01G010100 Glyma.01G011000 Glyma.01G011500
Glyma.01G011600 Glyma.01G012700 Glyma.01G013300 Glyma.01G013900 Glyma.01G014200 Glyma.01G014500 Glyma.01G015200 Glyma.01G015400 Glyma.01G015600 Glyma.01G015700 Glyma.01G016400 Glyma.01G016700 Glyma.01G016800 Glyma.01G017100 Glyma.01G017500 Glyma.01G018400 Glyma.01G019400 Glyma.01G020200 Glyma.01G020400 Glyma.01G020500 Glyma.01G020900 Glyma.01G021400 Glyma.01G022700 Glyma.01G022900 Glyma.01G023100
Glyma.01G024700 Glyma.01G025800 Glyma.01G025900 Glyma.01G026500 Glyma.01G027100 Glyma.01G027300 Glyma.01G027400 Glyma.01G027500 Glyma.01G027600 Glyma.01G028600 Glyma.01G029300 Glyma.01G029800 Glyma.01G030200 Glyma.01G030700 Glyma.01G030900 Glyma.01G031200 Glyma.01G031700 Glyma.01G031900 Glyma.01G032000 Glyma.01G032900 Glyma.01G033900 Glyma.01G034200 Glyma.01G034800 Glyma.01G035200 Glyma.01G035400
Glyma.01G035500 Glyma.01G037500 Glyma.01G038000 Glyma.01G038500 Glyma.01G038600 Glyma.01G039000 Glyma.01G039100 Glyma.01G041300 Glyma.01G041700 Glyma.01G042500 Glyma.01G042600 Glyma.01G043100 Glyma.01G044100 Glyma.01G044800 Glyma.01G045000 Glyma.01G045200 Glyma.01G045300 Glyma.01G045400 Glyma.01G046300 Glyma.01G046400 Glyma.01G046700 Glyma.01G046800 Glyma.01G047700 Glyma.01G047900 Glyma.01G048100
Glyma.01G048500 Glyma.01G048700 Glyma.01G049400 Glyma.01G050000 Glyma.01G050100 Glyma.01G051200 Glyma.01G051400 Glyma.01G052500 Glyma.01G053300 Glyma.01G053500 Glyma.01G054600 Glyma.01G054900 Glyma.01G055100 Glyma.01G055200 Glyma.01G056400 Glyma.01G056800 Glyma.01G057300 Glyma.01G058500 Glyma.01G059600 Glyma.01G059900 Glyma.01G060300 Glyma.01G060900 Glyma.01G061300 Glyma.01G061400 Glyma.01G061600
Glyma.01G062100 Glyma.01G062200 Glyma.01G062500 Glyma.01G063500 Glyma.01G064300 Glyma.01G064900 Glyma.01G065500 Glyma.01G065700 Glyma.01G066400 Glyma.01G067000 Glyma.01G067600 Glyma.01G067800 Glyma.01G067900 Glyma.01G068600 Glyma.01G069500 Glyma.01G070300 Glyma.01G071300 Glyma.01G071700 Glyma.01G072500 Glyma.01G073200 Glyma.01G074200 Glyma.01G074900 Glyma.01G075800 Glyma.01G076100 Glyma.01G076200
Glyma.01G076700 Glyma.01G078100 Glyma.01G078300 Glyma.01G080100 Glyma.01G080700 Glyma.01G081300 Glyma.01G081400 Glyma.01G081500 Glyma.01G081900 Glyma.01G083100 Glyma.01G083600 Glyma.01G085100 Glyma.01G086300 Glyma.01G086500 Glyma.01G086700 Glyma.01G087500 Glyma.01G087600 Glyma.01G087700 Glyma.01G088200 Glyma.01G088500 Glyma.01G089000 Glyma.01G089500 Glyma.01G090100 Glyma.01G090500 Glyma.01G091100
Glyma.01G092800 Glyma.01G092900 Glyma.01G094000 Glyma.01G094700 Glyma.01G094800 Glyma.01G095300 Glyma.01G095600 Glyma.01G096000 Glyma.01G096200 Glyma.01G096500 Glyma.01G096700 Glyma.01G097800 Glyma.01G100100 Glyma.01G100900 Glyma.01G101700 Glyma.01G102100 Glyma.01G102200 Glyma.01G102700 Glyma.01G102900 Glyma.01G104500 Glyma.01G106500 Glyma.01G106700 Glyma.01G106800 Glyma.01G106900 Glyma.01G107500
Glyma.01G107900 Glyma.01G108600 Glyma.01G109200 Glyma.01G109300 Glyma.01G109600 Glyma.01G110700 Glyma.01G111000 Glyma.01G111400 Glyma.01G111900 Glyma.01G112700 Glyma.01G114600 Glyma.01G115700 Glyma.01G115800 Glyma.01G116000 Glyma.01G116100 Glyma.01G118300 Glyma.01G118500 Glyma.01G118800 Glyma.01G118900 Glyma.01G119700 Glyma.01G119800 Glyma.01G119900 Glyma.01G121000 Glyma.01G121100 Glyma.01G123100
Glyma.01G123900 Glyma.01G124100 Glyma.01G124200 Glyma.01G124800 Glyma.01G126700 Glyma.01G127100 Glyma.01G127800 Glyma.01G128300 Glyma.01G128500 Glyma.01G129400 Glyma.01G129600 Glyma.01G129800 Glyma.01G130000 Glyma.01G130300 Glyma.01G130900 Glyma.01G131400 Glyma.01G132100 Glyma.01G132300 Glyma.01G132400 Glyma.01G132500 Glyma.01G132800 Glyma.01G133700 Glyma.01G133900 Glyma.01G134100 Glyma.01G134800
Glyma.01G135000 Glyma.01G136300 Glyma.01G136600 Glyma.01G136800 Glyma.01G137000 Glyma.01G137100 Glyma.01G137200 Glyma.01G137300 Glyma.01G138200 Glyma.01G139100 Glyma.01G139700 Glyma.01G139900 Glyma.01G141000 Glyma.01G141100 Glyma.01G142100 Glyma.01G142900 Glyma.01G143400 Glyma.01G143500 Glyma.01G143900 Glyma.01G144500 Glyma.01G144700 Glyma.01G144900 Glyma.01G145300 Glyma.01G146600 Glyma.01G146900
Glyma.01G147000 Glyma.01G147600 Glyma.01G148900 Glyma.01G149300 Glyma.01G150000 Glyma.01G150300 Glyma.01G152400 Glyma.01G152900 Glyma.01G154200 Glyma.01G154300 Glyma.01G154400 Glyma.01G154500 Glyma.01G154600 Glyma.01G154900 Glyma.01G155200 Glyma.01G156400 Glyma.01G156900 Glyma.01G157700 Glyma.01G158200 Glyma.01G158300 Glyma.01G160000 Glyma.01G160100 Glyma.01G160200 Glyma.01G160300 Glyma.01G160600
Glyma.01G161300 Glyma.01G162200 Glyma.01G162300 Glyma.01G163200 Glyma.01G163500 Glyma.01G163600 Glyma.01G164200 Glyma.01G164700 Glyma.01G165400 Glyma.01G165900 Glyma.01G166000 Glyma.01G166100 Glyma.01G166700 Glyma.01G168000 Glyma.01G168100 Glyma.01G169100 Glyma.01G169700 Glyma.01G170000 Glyma.01G170300 Glyma.01G170400 Glyma.01G170800 Glyma.01G171600 Glyma.01G173800 Glyma.01G174100 Glyma.01G174200
Glyma.01G175700 Glyma.01G176600 Glyma.01G176800 Glyma.01G176900 Glyma.01G177300 Glyma.01G177500 Glyma.01G177600 Glyma.01G178500 Glyma.01G178600 Glyma.01G179000 Glyma.01G179900 Glyma.01G180800 Glyma.01G180900 Glyma.01G181100 Glyma.01G182700 Glyma.01G183100 Glyma.01G183600 Glyma.01G183900 Glyma.01G184300 Glyma.01G184500 Glyma.01G184900 Glyma.01G186100 Glyma.01G186300 Glyma.01G186800 Glyma.01G187400
Glyma.01G187600 Glyma.01G187900 Glyma.01G188600 Glyma.01G189600 Glyma.01G189700 Glyma.01G190100 Glyma.01G190600 Glyma.01G191100 Glyma.01G191200 Glyma.01G192600 Glyma.01G193100 Glyma.01G193200 Glyma.01G193400 Glyma.01G194500 Glyma.01G194900 Glyma.01G196000 Glyma.01G196100 Glyma.01G196200 Glyma.01G196600 Glyma.01G196700 Glyma.01G196900 Glyma.01G197400 Glyma.01G197600 Glyma.01G197800 Glyma.01G197900
Glyma.01G198200 Glyma.01G198300 Glyma.01G198500 Glyma.01G199800 Glyma.01G200100 Glyma.01G201000 Glyma.01G201300 Glyma.01G201600 Glyma.01G202000 Glyma.01G202400 Glyma.01G202600 Glyma.01G203300 Glyma.01G204100 Glyma.01G204600 Glyma.01G204700 Glyma.01G205300 Glyma.01G206100 Glyma.01G206300 Glyma.01G206700 Glyma.01G207500 Glyma.01G208600 Glyma.01G210600 Glyma.01G211500 Glyma.01G211700 Glyma.01G213100
Glyma.01G213600 Glyma.01G213700 Glyma.01G215000 Glyma.01G215200 Glyma.01G215400 Glyma.01G215500 Glyma.01G215900 Glyma.01G216200 Glyma.01G216500 Glyma.01G216900 Glyma.01G217200 Glyma.01G217600 Glyma.01G217900 Glyma.01G219900 Glyma.01G221000 Glyma.01G221500 Glyma.01G221800 Glyma.01G221900 Glyma.01G222400 Glyma.01G223900 Glyma.01G225000 Glyma.01G225600 Glyma.01G225700 Glyma.01G226300 Glyma.01G226800
Glyma.01G227000 Glyma.01G227300 Glyma.01G227600 Glyma.01G228400 Glyma.01G228600 Glyma.01G228700 Glyma.01G229300 Glyma.01G229600 Glyma.01G229800 Glyma.01G230000 Glyma.01G230200 Glyma.01G230300 Glyma.01G230600 Glyma.01G231000 Glyma.01G231100 Glyma.01G231300 Glyma.01G232000 Glyma.01G232200 Glyma.01G232400 Glyma.01G232600 Glyma.01G232700 Glyma.01G232800 Glyma.01G233300 Glyma.01G234300 Glyma.01G234600
Glyma.01G234900 Glyma.01G235400 Glyma.01G236600 Glyma.01G237100 Glyma.01G237200 Glyma.01G238300 Glyma.01G238800 Glyma.01G238900 Glyma.01G239400 Glyma.01G240200 Glyma.01G240300 Glyma.01G240400 Glyma.01G240500 Glyma.01G240600 Glyma.01G241700 Glyma.01G242000 Glyma.01G242100 Glyma.01G243000 Glyma.01G243300 Glyma.01G244800 Glyma.02G001500 Glyma.02G003400 Glyma.02G003800 Glyma.02G004300 Glyma.02G004800
Glyma.02G005300 Glyma.02G005500 Glyma.02G005600 Glyma.02G006600 Glyma.02G006700 Glyma.02G006800 Glyma.02G007200 Glyma.02G007500 Glyma.02G008900 Glyma.02G009400 Glyma.02G010100 Glyma.02G010200 Glyma.02G012300 Glyma.02G013400 Glyma.02G013500 Glyma.02G013600 Glyma.02G014800 Glyma.02G015100 Glyma.02G015900 Glyma.02G016000 Glyma.02G016100 Glyma.02G016500 Glyma.02G016800 Glyma.02G017200 Glyma.02G018600
Glyma.02G018900 Glyma.02G019100 Glyma.02G019300 Glyma.02G019900 Glyma.02G020100 Glyma.02G020900 Glyma.02G021200 Glyma.02G021800 Glyma.02G022100 Glyma.02G022200 Glyma.02G022300 Glyma.02G024400 Glyma.02G025900 Glyma.02G026300 Glyma.02G026400 Glyma.02G026500 Glyma.02G027400 Glyma.02G029000 Glyma.02G029200 Glyma.02G030900 Glyma.02G031100 Glyma.02G031300 Glyma.02G031400 Glyma.02G031600 Glyma.02G031800
Glyma.02G031900 Glyma.02G032400 Glyma.02G033400 Glyma.02G033700 Glyma.02G033900 Glyma.02G034600 Glyma.02G035000 Glyma.02G035700 Glyma.02G036300 Glyma.02G036400 Glyma.02G036700 Glyma.02G037600 Glyma.02G037800 Glyma.02G038300 Glyma.02G038600 Glyma.02G038900 Glyma.02G039200 Glyma.02G040100 Glyma.02G040800 Glyma.02G041800 Glyma.02G043800 Glyma.02G044100 Glyma.02G044200 Glyma.02G045200 Glyma.02G045300
Glyma.02G046200 Glyma.02G047700 Glyma.02G049300 Glyma.02G050000 Glyma.02G050200 Glyma.02G050300 Glyma.02G050900 Glyma.02G051600 Glyma.02G051900 Glyma.02G052200 Glyma.02G053200 Glyma.02G053900 Glyma.02G054000 Glyma.02G054100 Glyma.02G054200 Glyma.02G057200 Glyma.02G058800 Glyma.02G059400 Glyma.02G060100 Glyma.02G060300 Glyma.02G060500 Glyma.02G061400 Glyma.02G061600 Glyma.02G061700 Glyma.02G061800
Glyma.02G062300 Glyma.02G062700 Glyma.02G063700 Glyma.02G064500 Glyma.02G064700 Glyma.02G065400 Glyma.02G067000 Glyma.02G067500 Glyma.02G068000 Glyma.02G069200 Glyma.02G069800 Glyma.02G069900 Glyma.02G070300 Glyma.02G070400 Glyma.02G071400 Glyma.02G071600 Glyma.02G071700 Glyma.02G071900 Glyma.02G072000 Glyma.02G072200 Glyma.02G072500 Glyma.02G073000 Glyma.02G073900 Glyma.02G074600 Glyma.02G075000
Glyma.02G075100 Glyma.02G075700 Glyma.02G077400 Glyma.02G078500 Glyma.02G079800 Glyma.02G080100 Glyma.02G080400 Glyma.02G080500 Glyma.02G080900 Glyma.02G081100 Glyma.02G083100 Glyma.02G083400 Glyma.02G083900 Glyma.02G084000 Glyma.02G084100 Glyma.02G085000 Glyma.02G085100 Glyma.02G085400 Glyma.02G085500 Glyma.02G086200 Glyma.02G087000 Glyma.02G087500 Glyma.02G087700 Glyma.02G088500 Glyma.02G088600
Glyma.02G089000 Glyma.02G090200 Glyma.02G090700 Glyma.02G091000 Glyma.02G091600 Glyma.02G091900 Glyma.02G092200 Glyma.02G092700 Glyma.02G093700 Glyma.02G094300 Glyma.02G095200 Glyma.02G095600 Glyma.02G096000 Glyma.02G096300 Glyma.02G096600 Glyma.02G098000 Glyma.02G098600 Glyma.02G098800 Glyma.02G099000 Glyma.02G100200 Glyma.02G100800 Glyma.02G101300 Glyma.02G102500 Glyma.02G102900 Glyma.02G103200
Glyma.02G103300 Glyma.02G103800 Glyma.02G103900 Glyma.02G105100 Glyma.02G105700 Glyma.02G105800 Glyma.02G106900 Glyma.02G107000 Glyma.02G107100 Glyma.02G107400 Glyma.02G108000 Glyma.02G109300 Glyma.02G109900 Glyma.02G110200 Glyma.02G110800 Glyma.02G111500 Glyma.02G112800 Glyma.02G113000 Glyma.02G113400 Glyma.02G113800 Glyma.02G115000 Glyma.02G115200 Glyma.02G115300 Glyma.02G115400 Glyma.02G116000
Glyma.02G116300 Glyma.02G117600 Glyma.02G117700 Glyma.02G117900 Glyma.02G118200 Glyma.02G118400 Glyma.02G118500 Glyma.02G118900 Glyma.02G120000 Glyma.02G120100 Glyma.02G120500 Glyma.02G120800 Glyma.02G121200 Glyma.02G121700 Glyma.02G121800 Glyma.02G122100 Glyma.02G122400 Glyma.02G122700 Glyma.02G122800 Glyma.02G122900 Glyma.02G123100 Glyma.02G123800 Glyma.02G124100 Glyma.02G124500 Glyma.02G125300
Glyma.02G126200 Glyma.02G126300 Glyma.02G127400 Glyma.02G127700 Glyma.02G129500 Glyma.02G130400 Glyma.02G130700 Glyma.02G132500 Glyma.02G133500 Glyma.02G133700 Glyma.02G134400 Glyma.02G134600 Glyma.02G134700 Glyma.02G135400 Glyma.02G135500 Glyma.02G135800 Glyma.02G136000 Glyma.02G136900 Glyma.02G137000 Glyma.02G137100 Glyma.02G137700 Glyma.02G137800 Glyma.02G138100 Glyma.02G138900 Glyma.02G139200
Glyma.02G139300 Glyma.02G139500 Glyma.02G139700 Glyma.02G139800 Glyma.02G141300 Glyma.02G141500 Glyma.02G141800 Glyma.02G142600 Glyma.02G142800 Glyma.02G142900 Glyma.02G143200 Glyma.02G144200 Glyma.02G144800 Glyma.02G145200 Glyma.02G147700 Glyma.02G149600 Glyma.02G150000 Glyma.02G150800 Glyma.02G151100 Glyma.02G151600 Glyma.02G151800 Glyma.02G152700 Glyma.02G152800 Glyma.02G153600 Glyma.02G157700
Glyma.02G158300 Glyma.02G159300 Glyma.02G159500 Glyma.02G160000 Glyma.02G160700 Glyma.02G161900 Glyma.02G162800 Glyma.02G162900 Glyma.02G163200 Glyma.02G164300 Glyma.02G165100 Glyma.02G165600 Glyma.02G165800 Glyma.02G166500 Glyma.02G167500 Glyma.02G168500 Glyma.02G168600 Glyma.02G169200 Glyma.02G169700 Glyma.02G169800 Glyma.02G170600 Glyma.02G170900 Glyma.02G171100 Glyma.02G171500 Glyma.02G171800
Glyma.02G171900 Glyma.02G172500 Glyma.02G172600 Glyma.02G173200 Glyma.02G174100 Glyma.02G174300 Glyma.02G175700 Glyma.02G176000 Glyma.02G176100 Glyma.02G176500 Glyma.02G177100 Glyma.02G177400 Glyma.02G177500 Glyma.02G177900 Glyma.02G178300 Glyma.02G178400 Glyma.02G179000 Glyma.02G179100 Glyma.02G179300 Glyma.02G179500 Glyma.02G180300 Glyma.02G180600 Glyma.02G180700 Glyma.02G180900 Glyma.02G181100
Glyma.02G181200 Glyma.02G182600 Glyma.02G182800 Glyma.02G182900 Glyma.02G183100 Glyma.02G183800 Glyma.02G184500 Glyma.02G184600 Glyma.02G184700 Glyma.02G185800 Glyma.02G185900 Glyma.02G186600 Glyma.02G186800 Glyma.02G186900 Glyma.02G187100 Glyma.02G187600 Glyma.02G188000 Glyma.02G188700 Glyma.02G189800 Glyma.02G191700 Glyma.02G192200 Glyma.02G192600 Glyma.02G193300 Glyma.02G193500 Glyma.02G193700
Glyma.02G194000 Glyma.02G194200 Glyma.02G194600 Glyma.02G195100 Glyma.02G195200 Glyma.02G195600 Glyma.02G195700 Glyma.02G195900 Glyma.02G196300 Glyma.02G196800 Glyma.02G196900 Glyma.02G197000 Glyma.02G197900 Glyma.02G198200 Glyma.02G198300 Glyma.02G198900 Glyma.02G199200 Glyma.02G199300 Glyma.02G199600 Glyma.02G200400 Glyma.02G201100 Glyma.02G201900 Glyma.02G202000 Glyma.02G202700 Glyma.02G203000
Glyma.02G203400 Glyma.02G203500 Glyma.02G203900 Glyma.02G204100 Glyma.02G204200 Glyma.02G204300 Glyma.02G204700 Glyma.02G205000 Glyma.02G206200 Glyma.02G206700 Glyma.02G207400 Glyma.02G207500 Glyma.02G208500 Glyma.02G208600 Glyma.02G208700 Glyma.02G208800 Glyma.02G211500 Glyma.02G211600 Glyma.02G211900 Glyma.02G212200 Glyma.02G212500 Glyma.02G213100 Glyma.02G213200 Glyma.02G214400 Glyma.02G214600
Glyma.02G215200 Glyma.02G215300 Glyma.02G215600 Glyma.02G218300 Glyma.02G218400 Glyma.02G218600 Glyma.02G218700 Glyma.02G219400 Glyma.02G219800 Glyma.02G220400 Glyma.02G221100 Glyma.02G221200 Glyma.02G222300 Glyma.02G222600 Glyma.02G223100 Glyma.02G223300 Glyma.02G223800 Glyma.02G223900 Glyma.02G224400 Glyma.02G225300 Glyma.02G227100 Glyma.02G227300 Glyma.02G227400 Glyma.02G227600 Glyma.02G228100
Glyma.02G228400 Glyma.02G228800 Glyma.02G229300 Glyma.02G229400 Glyma.02G229600 Glyma.02G230200 Glyma.02G230700 Glyma.02G230900 Glyma.02G231300 Glyma.02G231900 Glyma.02G232600 Glyma.02G234700 Glyma.02G235800 Glyma.02G235900 Glyma.02G236000 Glyma.02G236100 Glyma.02G236400 Glyma.02G236700 Glyma.02G237800 Glyma.02G238300 Glyma.02G238500 Glyma.02G239000 Glyma.02G239100 Glyma.02G239300 Glyma.02G240200
Glyma.02G240300 Glyma.02G240700 Glyma.02G240900 Glyma.02G241000 Glyma.02G241100 Glyma.02G241500 Glyma.02G241600 Glyma.02G242300 Glyma.02G242500 Glyma.02G243100 Glyma.02G243200 Glyma.02G243900 Glyma.02G244100 Glyma.02G244600 Glyma.02G245400 Glyma.02G245500 Glyma.02G245600 Glyma.02G246000 Glyma.02G247100 Glyma.02G247300 Glyma.02G247700 Glyma.02G248000 Glyma.02G248500 Glyma.02G249200 Glyma.02G250200
Glyma.02G250300 Glyma.02G250600 Glyma.02G251500 Glyma.02G251600 Glyma.02G252500 Glyma.02G252600 Glyma.02G252700 Glyma.02G253200 Glyma.02G254400 Glyma.02G254600 Glyma.02G255300 Glyma.02G255500 Glyma.02G255600 Glyma.02G255700 Glyma.02G256500 Glyma.02G256800 Glyma.02G256900 Glyma.02G257300 Glyma.02G257400 Glyma.02G257700 Glyma.02G258200 Glyma.02G260400 Glyma.02G260600 Glyma.02G261800 Glyma.02G262400
Glyma.02G263300 Glyma.02G264700 Glyma.02G265600 Glyma.02G265700 Glyma.02G266300 Glyma.02G267300 Glyma.02G267800 Glyma.02G268000 Glyma.02G268100 Glyma.02G268200 Glyma.02G268300 Glyma.02G268400 Glyma.02G268500 Glyma.02G268600 Glyma.02G269900 Glyma.02G270000 Glyma.02G271200 Glyma.02G271400 Glyma.02G271900 Glyma.02G272600 Glyma.02G272800 Glyma.02G273100 Glyma.02G273500 Glyma.02G274100 Glyma.02G274700
Glyma.02G274900 Glyma.02G275200 Glyma.02G275600 Glyma.02G275700 Glyma.02G276600 Glyma.02G277200 Glyma.02G277300 Glyma.02G277400 Glyma.02G277500 Glyma.02G277600 Glyma.02G277900 Glyma.02G278000 Glyma.02G278100 Glyma.02G278900 Glyma.02G279500 Glyma.02G279700 Glyma.02G280100 Glyma.02G280300 Glyma.02G280600 Glyma.02G281100 Glyma.02G281300 Glyma.02G281600 Glyma.02G282000 Glyma.02G282300 Glyma.02G282400
Glyma.02G282500 Glyma.02G282600 Glyma.02G283300 Glyma.02G283900 Glyma.02G284200 Glyma.02G284800 Glyma.02G285200 Glyma.02G285500 Glyma.02G285900 Glyma.02G286000 Glyma.02G286100 Glyma.02G286500 Glyma.02G286600 Glyma.02G288000 Glyma.02G288800 Glyma.02G289900 Glyma.02G290200 Glyma.02G291000 Glyma.02G291700 Glyma.02G293200 Glyma.02G293900 Glyma.02G294100 Glyma.02G294300 Glyma.02G294400 Glyma.02G294800
Glyma.02G294900 Glyma.02G295100 Glyma.02G296100 Glyma.02G296500 Glyma.02G296800 Glyma.02G297400 Glyma.02G298500 Glyma.02G298900 Glyma.02G299500 Glyma.02G299900 Glyma.02G300400 Glyma.02G300900 Glyma.02G301800 Glyma.02G302400 Glyma.02G302700 Glyma.02G302800 Glyma.02G303700 Glyma.02G304300 Glyma.02G304700 Glyma.02G305100 Glyma.02G305300 Glyma.02G306000 Glyma.02G307100 Glyma.02G308500 Glyma.02G309100
Glyma.02G309500 Glyma.02G310000 Glyma.02G310200 Glyma.02G310600 Glyma.02G310700 Glyma.02G311200 Glyma.02G312300 Glyma.03G000100 Glyma.03G000300 Glyma.03G001000 Glyma.03G001300 Glyma.03G001400 Glyma.03G002200 Glyma.03G002300 Glyma.03G003100 Glyma.03G004600 Glyma.03G004700 Glyma.03G005400 Glyma.03G005800 Glyma.03G006100 Glyma.03G006500 Glyma.03G006800 Glyma.03G007200 Glyma.03G007800 Glyma.03G007900
Glyma.03G008200 Glyma.03G008300 Glyma.03G008500 Glyma.03G008600 Glyma.03G008800 Glyma.03G008900 Glyma.03G009000 Glyma.03G009300 Glyma.03G010400 Glyma.03G010600 Glyma.03G011200 Glyma.03G011400 Glyma.03G012600 Glyma.03G012700 Glyma.03G013200 Glyma.03G013300 Glyma.03G013500 Glyma.03G014700 Glyma.03G015000 Glyma.03G015100 Glyma.03G016100 Glyma.03G016200 Glyma.03G016300 Glyma.03G017200 Glyma.03G017300
Glyma.03G017400 Glyma.03G017600 Glyma.03G018400 Glyma.03G018800 Glyma.03G019100 Glyma.03G019300 Glyma.03G019600 Glyma.03G019700 Glyma.03G019800 Glyma.03G019900 Glyma.03G020100 Glyma.03G020800 Glyma.03G021100 Glyma.03G021700 Glyma.03G022100 Glyma.03G023000 Glyma.03G025600 Glyma.03G026400 Glyma.03G026700 Glyma.03G027500 Glyma.03G028000 Glyma.03G028500 Glyma.03G029000 Glyma.03G029200 Glyma.03G029300
Glyma.03G029700 Glyma.03G029800 Glyma.03G030000 Glyma.03G030900 Glyma.03G031400 Glyma.03G031500 Glyma.03G031600 Glyma.03G032500 Glyma.03G032700 Glyma.03G032800 Glyma.03G032900 Glyma.03G033300 Glyma.03G033400 Glyma.03G033900 Glyma.03G034000 Glyma.03G034200 Glyma.03G034700 Glyma.03G035600 Glyma.03G036100 Glyma.03G036400 Glyma.03G038400 Glyma.03G040200 Glyma.03G040500 Glyma.03G041200 Glyma.03G041600
Glyma.03G041700 Glyma.03G041800 Glyma.03G042300 Glyma.03G042400 Glyma.03G042600 Glyma.03G042700 Glyma.03G045600 Glyma.03G045900 Glyma.03G046000 Glyma.03G046200 Glyma.03G046900 Glyma.03G049500 Glyma.03G049700 Glyma.03G049800 Glyma.03G049900 Glyma.03G050700 Glyma.03G050900 Glyma.03G051100 Glyma.03G051300 Glyma.03G052500 Glyma.03G052600 Glyma.03G052800 Glyma.03G053200 Glyma.03G056000 Glyma.03G056300
Glyma.03G056700 Glyma.03G056900 Glyma.03G057400 Glyma.03G057800 Glyma.03G059100 Glyma.03G059300 Glyma.03G059400 Glyma.03G060000 Glyma.03G060300 Glyma.03G060500 Glyma.03G061000 Glyma.03G062800 Glyma.03G063100 Glyma.03G063200 Glyma.03G065300 Glyma.03G065400 Glyma.03G066000 Glyma.03G066100 Glyma.03G066300 Glyma.03G066500 Glyma.03G067000 Glyma.03G067200 Glyma.03G068900 Glyma.03G070100 Glyma.03G070300
Glyma.03G070400 Glyma.03G070600 Glyma.03G071500 Glyma.03G072300 Glyma.03G073300 Glyma.03G073600 Glyma.03G073800 Glyma.03G074100 Glyma.03G074400 Glyma.03G074800 Glyma.03G075200 Glyma.03G076500 Glyma.03G076900 Glyma.03G078500 Glyma.03G079600 Glyma.03G080200 Glyma.03G080500 Glyma.03G080800 Glyma.03G081200 Glyma.03G082300 Glyma.03G083700 Glyma.03G084000 Glyma.03G084200 Glyma.03G085400 Glyma.03G085500
Glyma.03G086100 Glyma.03G086200 Glyma.03G086600 Glyma.03G088200 Glyma.03G088300 Glyma.03G088800 Glyma.03G088900 Glyma.03G089000 Glyma.03G089100 Glyma.03G089200 Glyma.03G089400 Glyma.03G089800 Glyma.03G090100 Glyma.03G091000 Glyma.03G092200 Glyma.03G095500 Glyma.03G096300 Glyma.03G096500 Glyma.03G097400 Glyma.03G097600 Glyma.03G100800 Glyma.03G101200 Glyma.03G101300 Glyma.03G102300 Glyma.03G103400
Glyma.03G103600 Glyma.03G103900 Glyma.03G104200 Glyma.03G104500 Glyma.03G105200 Glyma.03G105500 Glyma.03G106500 Glyma.03G107000 Glyma.03G107600 Glyma.03G107700 Glyma.03G107900 Glyma.03G108300 Glyma.03G108900 Glyma.03G109100 Glyma.03G109900 Glyma.03G110300 Glyma.03G110700 Glyma.03G111000 Glyma.03G111200 Glyma.03G111500 Glyma.03G111900 Glyma.03G112300 Glyma.03G113000 Glyma.03G113400 Glyma.03G113600
Glyma.03G113700 Glyma.03G114200 Glyma.03G114300 Glyma.03G115500 Glyma.03G116400 Glyma.03G117200 Glyma.03G117300 Glyma.03G117400 Glyma.03G117500 Glyma.03G117800 Glyma.03G118100 Glyma.03G120200 Glyma.03G120400 Glyma.03G122000 Glyma.03G122100 Glyma.03G122300 Glyma.03G122500 Glyma.03G122600 Glyma.03G123600 Glyma.03G123800 Glyma.03G124000 Glyma.03G124200 Glyma.03G124400 Glyma.03G124500 Glyma.03G124700
Glyma.03G126600 Glyma.03G127500 Glyma.03G127800 Glyma.03G128000 Glyma.03G128300 Glyma.03G128400 Glyma.03G129500 Glyma.03G129900 Glyma.03G130000 Glyma.03G130800 Glyma.03G131600 Glyma.03G131800 Glyma.03G131900 Glyma.03G132400 Glyma.03G133200 Glyma.03G133500 Glyma.03G133900 Glyma.03G134500 Glyma.03G135300 Glyma.03G135800 Glyma.03G136200 Glyma.03G136500 Glyma.03G137000 Glyma.03G137500 Glyma.03G138000
Glyma.03G138400 Glyma.03G138800 Glyma.03G139300 Glyma.03G140100 Glyma.03G140400 Glyma.03G140500 Glyma.03G141300 Glyma.03G141400 Glyma.03G142200 Glyma.03G143500 Glyma.03G143900 Glyma.03G144300 Glyma.03G145700 Glyma.03G145900 Glyma.03G146600 Glyma.03G147400 Glyma.03G148200 Glyma.03G148400 Glyma.03G148500 Glyma.03G149100 Glyma.03G150000 Glyma.03G150400 Glyma.03G150600 Glyma.03G150800 Glyma.03G151100
Glyma.03G151500 Glyma.03G151900 Glyma.03G152000 Glyma.03G152200 Glyma.03G152300 Glyma.03G152600 Glyma.03G152700 Glyma.03G153000 Glyma.03G153400 Glyma.03G153600 Glyma.03G154200 Glyma.03G155300 Glyma.03G155600 Glyma.03G155700 Glyma.03G155800 Glyma.03G156700 Glyma.03G157000 Glyma.03G157400 Glyma.03G157700 Glyma.03G158200 Glyma.03G158600 Glyma.03G158700 Glyma.03G159100 Glyma.03G159200 Glyma.03G159600
Glyma.03G160100 Glyma.03G160200 Glyma.03G160900 Glyma.03G161600 Glyma.03G161700 Glyma.03G161800 Glyma.03G161900 Glyma.03G162600 Glyma.03G162700 Glyma.03G163000 Glyma.03G163400 Glyma.03G164000 Glyma.03G164700 Glyma.03G165000 Glyma.03G165100 Glyma.03G165200 Glyma.03G165500 Glyma.03G166500 Glyma.03G167000 Glyma.03G168000 Glyma.03G169700 Glyma.03G170000 Glyma.03G170900 Glyma.03G171000 Glyma.03G171300
Glyma.03G171800 Glyma.03G172300 Glyma.03G173800 Glyma.03G174500 Glyma.03G174800 Glyma.03G175100 Glyma.03G175700 Glyma.03G177100 Glyma.03G177300 Glyma.03G177700 Glyma.03G177900 Glyma.03G178700 Glyma.03G179100 Glyma.03G179400 Glyma.03G179600 Glyma.03G180000 Glyma.03G180800 Glyma.03G180900 Glyma.03G181000 Glyma.03G181100 Glyma.03G181300 Glyma.03G181400 Glyma.03G181600 Glyma.03G181800 Glyma.03G182100
Glyma.03G182600 Glyma.03G183800 Glyma.03G184000 Glyma.03G184300 Glyma.03G184900 Glyma.03G185600 Glyma.03G186000 Glyma.03G186100 Glyma.03G187400 Glyma.03G187900 Glyma.03G188300 Glyma.03G189700 Glyma.03G189900 Glyma.03G191600 Glyma.03G191900 Glyma.03G192100 Glyma.03G193300 Glyma.03G194200 Glyma.03G194300 Glyma.03G194800 Glyma.03G195300 Glyma.03G195700 Glyma.03G197000 Glyma.03G197300 Glyma.03G197900
Glyma.03G199500 Glyma.03G199800 Glyma.03G200100 Glyma.03G200800 Glyma.03G201800 Glyma.03G202300 Glyma.03G203500 Glyma.03G203600 Glyma.03G203800 Glyma.03G204100 Glyma.03G204300 Glyma.03G205300 Glyma.03G206000 Glyma.03G206200 Glyma.03G206300 Glyma.03G207000 Glyma.03G207100 Glyma.03G207500 Glyma.03G209000 Glyma.03G209400 Glyma.03G209600 Glyma.03G210100 Glyma.03G210200 Glyma.03G210700 Glyma.03G210900
Glyma.03G212500 Glyma.03G213200 Glyma.03G213300 Glyma.03G213400 Glyma.03G213700 Glyma.03G213800 Glyma.03G214300 Glyma.03G214400 Glyma.03G214500 Glyma.03G214800 Glyma.03G215000 Glyma.03G215400 Glyma.03G216400 Glyma.03G216800 Glyma.03G217000 Glyma.03G217500 Glyma.03G218000 Glyma.03G218300 Glyma.03G218800 Glyma.03G218900 Glyma.03G219000 Glyma.03G219200 Glyma.03G219500 Glyma.03G220000 Glyma.03G222000
Glyma.03G222800 Glyma.03G223700 Glyma.03G224000 Glyma.03G224800 Glyma.03G225400 Glyma.03G225800 Glyma.03G225900 Glyma.03G226200 Glyma.03G226600 Glyma.03G226800 Glyma.03G227100 Glyma.03G227400 Glyma.03G228800 Glyma.03G229100 Glyma.03G229300 Glyma.03G230300 Glyma.03G230500 Glyma.03G230600 Glyma.03G230700 Glyma.03G230800 Glyma.03G231200 Glyma.03G231400 Glyma.03G231600 Glyma.03G232300 Glyma.03G232600
Glyma.03G233200 Glyma.03G233800 Glyma.03G234100 Glyma.03G234500 Glyma.03G235100 Glyma.03G236600 Glyma.03G236900 Glyma.03G237200 Glyma.03G237600 Glyma.03G238200 Glyma.03G238500 Glyma.03G239600 Glyma.03G240300 Glyma.03G240900 Glyma.03G241300 Glyma.03G241400 Glyma.03G242700 Glyma.03G243000 Glyma.03G244600 Glyma.03G244700 Glyma.03G245500 Glyma.03G246100 Glyma.03G246300 Glyma.03G246800 Glyma.03G247200
Glyma.03G248600 Glyma.03G248800 Glyma.03G249200 Glyma.03G249800 Glyma.03G250100 Glyma.03G250900 Glyma.03G251000 Glyma.03G251400 Glyma.03G251500 Glyma.03G251800 Glyma.03G252100 Glyma.03G252300 Glyma.03G253000 Glyma.03G253900 Glyma.03G254100 Glyma.03G254200 Glyma.03G254400 Glyma.03G255100 Glyma.03G255200 Glyma.03G255500 Glyma.03G256000 Glyma.03G256100 Glyma.03G256200 Glyma.03G256400 Glyma.03G256700
Glyma.03G257300 Glyma.03G257400 Glyma.03G257600 Glyma.03G257700 Glyma.03G258200 Glyma.03G258400 Glyma.03G258700 Glyma.03G259500 Glyma.03G260400 Glyma.03G261400 Glyma.03G261600 Glyma.03G261700 Glyma.03G261900 Glyma.03G262000 Glyma.03G262500 Glyma.03G262700 Glyma.03G263500 Glyma.03G263600 Glyma.03G264200 Glyma.04G000100 Glyma.04G000800 Glyma.04G001000 Glyma.04G001200 Glyma.04G001400 Glyma.04G001500
Glyma.04G001600 Glyma.04G002100 Glyma.04G002400 Glyma.04G002600 Glyma.04G002800 Glyma.04G003200 Glyma.04G003800 Glyma.04G003900 Glyma.04G004000 Glyma.04G004100 Glyma.04G004400 Glyma.04G004700 Glyma.04G005200 Glyma.04G005700 Glyma.04G006200 Glyma.04G007900 Glyma.04G008000 Glyma.04G008200 Glyma.04G008400 Glyma.04G008600 Glyma.04G008900 Glyma.04G009400 Glyma.04G009700 Glyma.04G009800 Glyma.04G012500
Glyma.04G013600 Glyma.04G013700 Glyma.04G014100 Glyma.04G014600 Glyma.04G014700 Glyma.04G014800 Glyma.04G015100 Glyma.04G015400 Glyma.04G015900 Glyma.04G016100 Glyma.04G016200 Glyma.04G016800 Glyma.04G016900 Glyma.04G017400 Glyma.04G017800 Glyma.04G018900 Glyma.04G019100 Glyma.04G019200 Glyma.04G019300 Glyma.04G019400 Glyma.04G019500 Glyma.04G019700 Glyma.04G020000 Glyma.04G021500 Glyma.04G021600
Glyma.04G021900 Glyma.04G022100 Glyma.04G022300 Glyma.04G023400 Glyma.04G024600 Glyma.04G024800 Glyma.04G025100 Glyma.04G026500 Glyma.04G026900 Glyma.04G027300 Glyma.04G027400 Glyma.04G027500 Glyma.04G027700 Glyma.04G027800 Glyma.04G027900 Glyma.04G028300 Glyma.04G028600 Glyma.04G028800 Glyma.04G029100 Glyma.04G029700 Glyma.04G030500 Glyma.04G031000 Glyma.04G031900 Glyma.04G032100 Glyma.04G033700
Glyma.04G033800 Glyma.04G035500 Glyma.04G035700 Glyma.04G036200 Glyma.04G038600 Glyma.04G039500 Glyma.04G040000 Glyma.04G040100 Glyma.04G040500 Glyma.04G040600 Glyma.04G041200 Glyma.04G042400 Glyma.04G042500 Glyma.04G043000 Glyma.04G043300 Glyma.04G043400 Glyma.04G043500 Glyma.04G043800 Glyma.04G044400 Glyma.04G044600 Glyma.04G045500 Glyma.04G046900 Glyma.04G047300 Glyma.04G047400 Glyma.04G048100
Glyma.04G048600 Glyma.04G048800 Glyma.04G049500 Glyma.04G049700 Glyma.04G050600 Glyma.04G051400 Glyma.04G051600 Glyma.04G052100 Glyma.04G052400 Glyma.04G052800 Glyma.04G053100 Glyma.04G053200 Glyma.04G053400 Glyma.04G053800 Glyma.04G054000 Glyma.04G054400 Glyma.04G054500 Glyma.04G054600 Glyma.04G054900 Glyma.04G055000 Glyma.04G055100 Glyma.04G056100 Glyma.04G056200 Glyma.04G056600 Glyma.04G056900
Glyma.04G057400 Glyma.04G057600 Glyma.04G057800 Glyma.04G058000 Glyma.04G058300 Glyma.04G058900 Glyma.04G059900 Glyma.04G060000 Glyma.04G060200 Glyma.04G060400 Glyma.04G061200 Glyma.04G061400 Glyma.04G061700 Glyma.04G061900 Glyma.04G062200 Glyma.04G062500 Glyma.04G062700 Glyma.04G063800 Glyma.04G064300 Glyma.04G064600 Glyma.04G064700 Glyma.04G065500 Glyma.04G065700 Glyma.04G065800 Glyma.04G066100
Glyma.04G066300 Glyma.04G066400 Glyma.04G066600 Glyma.04G068000 Glyma.04G068200 Glyma.04G068300 Glyma.04G068700 Glyma.04G068800 Glyma.04G069000 Glyma.04G070000 Glyma.04G070200 Glyma.04G071100 Glyma.04G071400 Glyma.04G071800 Glyma.04G072200 Glyma.04G072400 Glyma.04G072900 Glyma.04G073000 Glyma.04G073100 Glyma.04G074600 Glyma.04G075000 Glyma.04G075100 Glyma.04G075300 Glyma.04G075800 Glyma.04G077100
Glyma.04G077200 Glyma.04G077500 Glyma.04G077700 Glyma.04G077900 Glyma.04G079100 Glyma.04G079500 Glyma.04G079800 Glyma.04G079900 Glyma.04G080300 Glyma.04G080400 Glyma.04G080600 Glyma.04G081900 Glyma.04G082500 Glyma.04G082600 Glyma.04G082800 Glyma.04G083700 Glyma.04G083800 Glyma.04G084300 Glyma.04G085000 Glyma.04G085400 Glyma.04G085900 Glyma.04G086000 Glyma.04G086600 Glyma.04G086700 Glyma.04G087800
Glyma.04G087900 Glyma.04G089300 Glyma.04G089800 Glyma.04G089900 Glyma.04G090600 Glyma.04G091400 Glyma.04G091700 Glyma.04G091900 Glyma.04G092400 Glyma.04G092500 Glyma.04G092600 Glyma.04G092700 Glyma.04G093500 Glyma.04G093700 Glyma.04G094300 Glyma.04G094600 Glyma.04G095800 Glyma.04G096700 Glyma.04G098100 Glyma.04G098200 Glyma.04G098900 Glyma.04G099200 Glyma.04G099300 Glyma.04G100100 Glyma.04G100200
Glyma.04G100400 Glyma.04G100600 Glyma.04G100800 Glyma.04G101800 Glyma.04G102900 Glyma.04G103000 Glyma.04G103200 Glyma.04G103300 Glyma.04G103700 Glyma.04G104200 Glyma.04G104400 Glyma.04G104500 Glyma.04G105400 Glyma.04G105800 Glyma.04G105900 Glyma.04G106100 Glyma.04G106900 Glyma.04G107100 Glyma.04G108000 Glyma.04G108800 Glyma.04G109500 Glyma.04G110100 Glyma.04G110800 Glyma.04G110900 Glyma.04G114000
Glyma.04G115400 Glyma.04G115600 Glyma.04G116800 Glyma.04G117100 Glyma.04G117700 Glyma.04G117900 Glyma.04G118700 Glyma.04G119000 Glyma.04G119300 Glyma.04G119700 Glyma.04G121200 Glyma.04G121500 Glyma.04G121900 Glyma.04G122000 Glyma.04G122400 Glyma.04G122600 Glyma.04G122700 Glyma.04G124100 Glyma.04G125300 Glyma.04G125400 Glyma.04G125600 Glyma.04G125700 Glyma.04G126000 Glyma.04G128000 Glyma.04G128700
